AK2
Organism: Homo sapiens
Evidence: text mining, prediction, high-throughput screens or automatic expansion of pathway diagrams; not curated as such by hand
Identifier: P54819
Protein name: Adenylate kinase 2, mitochondrial

Text-mined or predicted regulation:
E2F4 (Transcription factor E2F4) regulates transcription of AK2 [ARACNe-GTEx, PAZAR, DoRothEA confidence D; PMID 21247883]
FOS (Protein c-Fos) regulates transcription of AK2 [ENCODE-proximal, PAZAR, DoRothEA confidence D; PMID 20139302]
GATA2 (Endothelial transcription factor GATA-2) regulates transcription of AK2 [PAZAR, DoRothEA confidence D; PMID 21808000]
Transcription factors without a cited paper, each regulates transcription of AK2: BHLHE22, CEBPZ, FOXK2, GLYR1, IKZF1, LYL1, MEIS2, MYNN, NR2C2, PRDM1, RFX1, SOX10, SOX6, USF2, ZC3H8, ZNF589, ZNF750 [ReMap, DoRothEA confidence D]; CEBPA, CTCF, E2F1, EGR1, ESR1, ETS1, FOXA1, GATA3, SPI1, TFAP2C [PAZAR, DoRothEA confidence D]; E2F6, MAX, PBX3, SP1 [ENCODE-proximal]; HNF4A, MITF, STAT1 [PAZAR, ReMap, DoRothEA confidence B]; MXI1 [ARACNe-GTEx, ReMap, DoRothEA confidence C]; NFYA [ARACNe-GTEx, ENCODE-proximal, ReMap, DoRothEA confidence C]; NFYB, SP2 [ENCODE-proximal, ReMap, DoRothEA confidence D]